3-deoxy-D-manno-octulosonate biosynthesis in Alkanindiges illinoisensis

Class: Carbohydrate biosynthesis. Proteins placed by automatic annotation (unreviewed entries).

Sub-pathway: 3-deoxy-D-manno-octulosonate from D-ribulose 5-phosphate
Step 2 of 3: 3-deoxy-8-phosphooctulonate synthase (EC 2.5.1.55). Genes: kdsA (E2B99_06260, A0A4Y7XCV3)
  D-arabinose 5-phosphate + phosphoenolpyruvate + H2O = 3-deoxy-alpha-D-manno-2-octulosonate-8-phosphate + phosphate [RHEA:14053]
